A KEGG organism pathway
Organism: Mycobacterium lepromatosis (Prokaryotes > Bacteria > Actinomycetota > Mycobacterium)
Projected from a reference pathway through KEGG orthologs, so not all of it need apply to this organism.

## Reaction sequence 1 (genes listed for only part of it)
1. Tetrahydrofolate <=> 5,10-Methylenetetrahydrofolate. 5,10-Methylenetetrahydrofolate + Glycine + H2O <=> Tetrahydrofolate + L-Serine (R00945, EC 2.1.2.1). Catalysed by glycine hydroxymethyltransferase: glyA (MLPF_3289).
2. 5,10-Methylenetetrahydrofolate <=> 5,10-Methenyltetrahydrofolate. 5,10-Methylenetetrahydrofolate + NADP+ <=> 5,10-Methenyltetrahydrofolate + NADPH (R01220, EC 1.5.1.5). Catalysed by methylenetetrahydrofolate dehydrogenase (NADP+) / methenyltetrahydrofolate cyclohydrolase: folD (MLPF_1107).
3. 5,10-Methenyltetrahydrofolate <=> 10-Formyltetrahydrofolate. 5,10-Methenyltetrahydrofolate + H2O <=> 10-Formyltetrahydrofolate + H+ (R01655, EC 3.5.4.9). Catalysed by methylenetetrahydrofolate dehydrogenase (NADP+) / methenyltetrahydrofolate cyclohydrolase: folD.
4. 10-Formyltetrahydrofolate <=> Tetrahydrofolate. Reaction R00943. No gene is listed for this step.

## Further reactions
  5-Methyltetrahydrofolate <=> Tetrahydrofolate. 5-Methyltetrahydrofolate + L-Homocysteine <=> Tetrahydrofolate + L-Methionine (R00946, EC 2.1.1.13). Catalysed by 5-methyltetrahydrofolate--homocysteine methyltransferase: metH (MLPF_1852).
  Tetrahydrofolate <=> 5,10-Methylenetetrahydrofolate. [Protein]-S8-aminomethyldihydrolipoyllysine + Tetrahydrofolate <=> Dihydrolipoylprotein + 5,10-Methylenetetrahydrofolate + Ammonia (R04125, EC 2.1.2.10). Catalysed by glycine cleavage system T protein (aminomethyltransferase): gcvT (MLPF_1326).
  5,10-Methylenetetrahydrofolate <=> Dihydrofolate. dUMP + 5,10-Methylenetetrahydrofolate <=> Dihydrofolate + dTMP (R02101, EC 2.1.1.45). Catalysed by thymidylate synthase: thyA (MLPF_0853).
  Dihydrofolate <=> Tetrahydrofolate. Tetrahydrofolate + NAD+ <=> Dihydrofolate + NADH + H+ (R00936, EC 1.5.1.3). Catalysed by dihydrofolate reductase: folA (MLPF_0852).
  Dihydrofolate <=> Tetrahydrofolate. Tetrahydrofolate + NADP+ <=> Dihydrofolate + NADPH + H+ (R00939, EC 1.5.1.3). Catalysed by dihydrofolate reductase: folA.
  5,10-Methylenetetrahydrofolate <=> Tetrahydrofolate. 5,10-Methylenetetrahydrofolate + dUMP + NADPH + H+ <=> Tetrahydrofolate + dTMP + NADP+ (R06613, EC 2.1.1.148). Catalysed by thymidylate synthase (FAD): thyX (MLPF_0844).
  5,10-Methenyltetrahydrofolate => Folinic acid. Folinic acid <=> 5,10-Methenyltetrahydrofolate + H2O (R02300, EC 2.1.2.10). Catalysed by glycine cleavage system T protein (aminomethyltransferase): gcvT.
  Folinic acid => 5,10-Methenyltetrahydrofolate. ATP + Folinic acid + H+ <=> ADP + Orthophosphate + 5,10-Methenyltetrahydrofolate (R02301, EC 6.3.3.2). Catalysed by 5-formyltetrahydrofolate cyclo-ligase: MLPF_0256.
  5,10-Methenyltetrahydrofolate => Tetrahydrofolate. 5'-Phosphoribosylglycinamide + 5,10-Methenyltetrahydrofolate + H2O <=> 5'-Phosphoribosyl-N-formylglycinamide + Tetrahydrofolate (R04326, EC 2.1.2.2). Catalysed by phosphoribosylglycinamide formyltransferase 1: purN (MLPF_0236).
  10-Formyltetrahydrofolate => Tetrahydrofolate. L-Methionyl-tRNA + 10-Formyltetrahydrofolate <=> Tetrahydrofolate + N-Formylmethionyl-tRNA (R03940, EC 2.1.2.9). Catalysed by methionyl-tRNA formyltransferase: fmt (MLPF_0761).
  10-Formyltetrahydrofolate <=> Tetrahydrofolate. 10-Formyltetrahydrofolate + 5'-Phosphoribosylglycinamide <=> Tetrahydrofolate + 5'-Phosphoribosyl-N-formylglycinamide (R04325, EC 2.1.2.2). Catalysed by phosphoribosylglycinamide formyltransferase 1: purN.
  10-Formyltetrahydrofolate <=> Tetrahydrofolate. 10-Formyltetrahydrofolate + 1-(5'-Phosphoribosyl)-5-amino-4-imidazolecarboxamide <=> Tetrahydrofolate + 1-(5'-Phosphoribosyl)-5-formamido-4-imidazolecarboxamide (R04560, EC 2.1.2.3). Catalysed by phosphoribosylaminoimidazolecarboxamide formyltransferase / IMP cyclohydrolase: purH (MLPF_0237).
  Folate => Tetrahydrofolate. Tetrahydrofolate + 2 NAD+ <=> Folate + 2 NADH + 2 H+ (R00937, EC 1.5.1.3). Catalysed by dihydrofolate reductase: folA.
  Folate => Tetrahydrofolate. Tetrahydrofolate + 2 NADP+ <=> Folate + 2 NADPH + 2 H+ (R00940, EC 1.5.1.3). Catalysed by dihydrofolate reductase: folA.
  Folate <=> Dihydrofolate. Dihydrofolate + NAD+ <=> Folate + NADH + H+ (R02235, EC 1.5.1.3). Catalysed by dihydrofolate reductase: folA.
  Folate <=> Dihydrofolate. Dihydrofolate + NADP+ <=> Folate + NADPH + H+ (R02236, EC 1.5.1.3). Catalysed by dihydrofolate reductase: folA.

Name of this pathway: One carbon pool by folate - Mycobacterium lepromatosis
KEGG pathway mlm00670
Class: Metabolism > Metabolism of cofactors and vitamins

## Modules complete in this genome
  Glycine cleavage system (M00621)
